7-cyano-7-deazaguanine biosynthesis in Zoogloea dura

Class: Purine metabolism. Proteins placed by automatic annotation (unreviewed entries).

Member: 6-carboxytetrahydropterin synthase (EC 4.1.2.50). Genes: queD (HHL15_01655, A0A848FZC9)
  7,8-dihydroneopterin 3'-triphosphate + H2O = 6-carboxy-5,6,7,8-tetrahydropterin + triphosphate + acetaldehyde + 2 H(+) [RHEA:27966]
Member: 7-carboxy-7-deazaguanine synthase (EC 4.3.99.3). Genes: queE (HHL15_12410, A0A848G5G5)
  6-carboxy-5,6,7,8-tetrahydropterin + H(+) = 7-carboxy-7-carbaguanine + NH4(+) [RHEA:27974]
Member: 7-cyano-7-deazaguanine synthase (EC 6.3.4.20). Genes: queC (HHL15_12405, A0A848G2V2)
  7-carboxy-7-carbaguanine + NH4(+) + 2 ATP = 7-cyano-7-carbaguanine + 2 AMP + 2 diphosphate + 2 H(+) [RHEA:27982]
